Pathway: Carbon fixation in photosynthetic organisms - Shewanella spartinae
KEGG pathway sspa00710
Organism: Shewanella spartinae (Prokaryotes > Bacteria > other Gammaproteobacteria > Shewanella)
Genes are placed on KEGG's reference pathway by orthology. The organism may not use every step.
Class: Metabolism > Energy metabolism

CAM (Crassulacean acid metabolism), dark (module M00168, complete in this genome):
1) Phosphoenolpyruvate + CO2 => Oxaloacetate. Orthophosphate + Oxaloacetate <=> H2O + Phosphoenolpyruvate + CO2 (R00345, EC 4.1.1.31). Catalysed by phosphoenolpyruvate carboxylase: ppc (K0I31_01060).
2) Oxaloacetate => (S)-Malate. (S)-Malate + NAD+ <=> Oxaloacetate + NADH + H+ (R00342, EC 1.1.1.37). Catalysed by malate dehydrogenase: mdh (K0I31_04405).

Reductive pentose phosphate cycle (Calvin cycle) (module M00165, partly present):
1) CO2 + D-Ribulose 1,5-bisphosphate => 3-Phospho-D-glycerate. Reaction R00024. No gene is listed for this step.
2) 3-Phospho-D-glycerate => 3-Phospho-D-glyceroyl phosphate. ATP + 3-Phospho-D-glycerate <=> ADP + 3-Phospho-D-glyceroyl phosphate (R01512, EC 2.7.2.3). Catalysed by phosphoglycerate kinase: K0I31_03840.
3) 3-Phospho-D-glyceroyl phosphate => D-Glyceraldehyde 3-phosphate. D-Glyceraldehyde 3-phosphate + Orthophosphate + NAD+ <=> 3-Phospho-D-glyceroyl phosphate + NADH + H+ (R01061, EC 1.2.1.12). Catalysed by glyceraldehyde 3-phosphate dehydrogenase (phosphorylating): K0I31_10450, gap (K0I31_10460).
4) D-Glyceraldehyde 3-phosphate <=> Glycerone phosphate (R01015, EC 5.3.1.1). Catalysed by triosephosphate isomerase (TIM): tpiA (K0I31_14750).
5) D-Glyceraldehyde 3-phosphate + Glycerone phosphate => D-Fructose 1,6-bisphosphate. D-Fructose 1,6-bisphosphate <=> Glycerone phosphate + D-Glyceraldehyde 3-phosphate (R01068, EC 4.1.2.13). Catalysed by fructose-bisphosphate aldolase, class II: fba (K0I31_03845).
6) D-Fructose 1,6-bisphosphate => D-Fructose 6-phosphate. D-Fructose 1,6-bisphosphate + H2O <=> D-Fructose 6-phosphate + Orthophosphate (R00762, EC 3.1.3.11). Catalysed by fructose-1,6-bisphosphatase I: K0I31_03955.
7) D-Fructose 6-phosphate + D-Glyceraldehyde 3-phosphate <=> D-Erythrose 4-phosphate + D-Xylulose 5-phosphate (R01067, EC 2.2.1.1). Catalysed by transketolase: tkt (K0I31_03830).
8) D-Erythrose 4-phosphate + Glycerone phosphate => Sedoheptulose 1,7-bisphosphate. Sedoheptulose 1,7-bisphosphate <=> Glycerone phosphate + D-Erythrose 4-phosphate (R01829, EC 4.1.2.13). Catalysed by fructose-bisphosphate aldolase, class II: fba.
9) From the product of step 7: D-Erythrose 4-phosphate + D-Fructose 6-phosphate => Sedoheptulose 7-phosphate + D-Glyceraldehyde 3-phosphate. Sedoheptulose 7-phosphate + D-Glyceraldehyde 3-phosphate <=> D-Erythrose 4-phosphate + D-Fructose 6-phosphate (R08575, EC 2.2.1.2). Catalysed by transaldolase: tal (K0I31_05490).
10) From the product of step 8: Sedoheptulose 1,7-bisphosphate => Sedoheptulose 7-phosphate. Reaction R01845. No gene is listed for this step.
11) Sedoheptulose 7-phosphate + D-Glyceraldehyde 3-phosphate <=> D-Ribose 5-phosphate + D-Xylulose 5-phosphate (R01641, EC 2.2.1.1). Catalysed by transketolase: tkt.
12) D-Ribose 5-phosphate <=> D-Ribulose 5-phosphate (R01056, EC 5.3.1.6). Catalysed by ribose 5-phosphate isomerase A: rpiA (K0I31_04200).
13) From the product of step 11: D-Xylulose 5-phosphate => D-Ribulose 5-phosphate. D-Ribulose 5-phosphate <=> D-Xylulose 5-phosphate (R01529, EC 5.1.3.1). Catalysed by ribulose-phosphate 3-epimerase: rpe (K0I31_01155).
14) D-Ribulose 5-phosphate => D-Ribulose 1,5-bisphosphate. ATP + D-Ribulose 5-phosphate <=> ADP + D-Ribulose 1,5-bisphosphate (R01523, EC 2.7.1.19). Catalysed by phosphoribulokinase: K0I31_03000.

Further reactions:
- Oxaloacetate => Phosphoenolpyruvate. ATP + Oxaloacetate <=> ADP + Phosphoenolpyruvate + CO2 (R00341, EC 4.1.1.49). Catalysed by phosphoenolpyruvate carboxykinase (ATP): K0I31_18820.
- (S)-Malate <=> Pyruvate + CO2. (S)-Malate + NADP+ <=> Pyruvate + CO2 + NADPH + H+ (R00216, EC 1.1.1.40). Catalysed by malate dehydrogenase (oxaloacetate-decarboxylating)(NADP+): K0I31_01955.

Modules complete in this genome:
- CAM (Crassulacean acid metabolism), dark (M00168)
